# Nucleotide excision repair - Vespa velutina (Asian hornet)
KEGG pathway vve03420
Organism: Vespa velutina (Asian hornet) (Eukaryotes > Animals > Insects > Hymenoptera)
Genes are placed on KEGG's reference pathway by orthology. The organism may not use every step.
Class: Genetic Information Processing > Replication and repair

[Genes]
- Roc1a (124955442): RING-box protein 1A [K03868; EC 2.3.2.32]
- Cul4 (124951405): cullin-4A [K10609]
- pic (124950347): DNA damage-binding protein 1 [K10610]
- Xpc (124951458): DNA repair protein complementing XP-C cells homolog isoform X1 [K10838]
- Rad23 (124954689): UV excision repair protein RAD23 homolog A [K10839]
- 124946398: DNA excision repair protein ERCC-6-like isoform X1 [K10841]
- RpII215 (124948273): DNA-directed RNA polymerase II subunit RPB1 [K03006; EC 2.7.7.6]
- RpII140 (124946938): DNA-directed RNA polymerase II subunit RPB2 [K03010; EC 2.7.7.6]
- RpII33 (124952255): DNA-directed RNA polymerase II subunit RPB3 [K03011]
- Rpb5 (124949274): DNA-directed RNA polymerases I, II, and III subunit RPABC1 [K03013]
- RpII18 (124947610): DNA-directed RNA polymerases I, II, and III subunit RPABC2 [K03014]
- Rpb7 (124947163): DNA-directed RNA polymerase II subunit RPB7 isoform X1 [K03015]
- Rpb8 (124953880): DNA-directed RNA polymerases I, II, and III subunit RPABC3 isoform X1 [K03016]
- RpII15 (124956473): DNA-directed RNA polymerase II subunit RPB9 [K03017]
- Rpb10 (124957255): DNA-directed RNA polymerases I, II, and III subunit RPABC5 [K03007]
- Rpb12 (124956014): DNA-directed RNA polymerases I, II, and III subunit RPABC4 [K03009]
- Rpb11 (124953620): DNA-directed RNA polymerase II subunit RPB11 [K03008]
- Polr2M (124952551): DNA-directed RNA polymerase II subunit GRINL1A [K21987]
- Cdk7 (124956926): cyclin-dependent kinase 7 [K02202; EC 2.7.11.22, 2.7.11.23]
- Mat1 (124952562): CDK-activating kinase assembly factor MAT1 [K10842]
- CycH (124956199): cyclin-H [K06634]
- hay (124954858): general transcription and DNA repair factor IIH helicase subunit XPB [K10843; EC 5.6.2.4]
- Xpd (124952333): general transcription and DNA repair factor IIH helicase subunit XPD isoform X1 [K10844; EC 5.6.2.3]
- Tfb5 (124948446): general transcription factor IIH subunit 5 [K10845]
- Tfb1 (124955054): general transcription factor IIH subunit 1 isoform X1 [K03141]
- Ssl1 (124957430): general transcription factor IIH subunit 2 isoform X1 [K03142]
- Tfb4 (124947100): general transcription factor IIH subunit 3 [K03143]
- mrn (124949511): general transcription factor IIH subunit 4 isoform X1 [K03144]
- mus201 (124952767): DNA excision repair protein ERCC-5 [K10846]
- Xpac (124946593): DNA repair protein complementing XP-A cells homolog isoform X1 [K10847]
- RpA-70 (124953278): replication protein A 70 kDa DNA-binding subunit [K07466]
- 124952358: replication protein A 32 kDa subunit-like [K10739]
- 124948322: replication protein A 32 kDa subunit-like [K10739]
- 124949183: uncharacterized protein LOC124949183 [K10740]
- mei-9 (124950355): DNA repair endonuclease XPF isoform X1 [K10848; EC 3.1.-.-]
- Ercc1 (124952542): DNA excision repair protein ERCC-1 [K10849]
- DNApol-delta (124956317): DNA polymerase delta catalytic subunit isoform X1 [K02327; EC 2.7.7.7]
- 124949955: DNA polymerase delta subunit 2-like isoform X1 [K02328]
- 124950704: DNA polymerase delta subunit 2-like [K02328]
- 124954380: DNA polymerase delta subunit 3-like [K03504]
- DNApol-epsilon255 (124949088): DNA polymerase epsilon catalytic subunit 1 isoform X1 [K02324; EC 2.7.7.7]
- DNApol-epsilon58 (124949449): DNA polymerase epsilon subunit 2 isoform X1 [K02325; EC 2.7.7.7]
- Chrac-14 (124948423): DNA polymerase epsilon subunit 3 [K02326; EC 2.7.7.7]
- PolE4 (124950313): DNA polymerase epsilon subunit 4 [K03506; EC 2.7.7.7]
- PCNA (124953775): proliferating cell nuclear antigen [K04802]
- Gnf1 (124957356): replication factor C subunit 1 [K10754]
- RfC4 (124952825): replication factor C subunit 2 [K10755]
- 124954003: replication factor C subunit 4 [K10755]
- RfC38 (124950096): replication factor C subunit 3 [K10756]
- RfC3 (124950437): replication factor C subunit 5 [K10756]
- DNAlig1 (124950302): DNA ligase 1 isoform X1 [K10747; EC 6.5.1.1, 6.5.1.6, 6.5.1.7]
